Tetrahydrofolate interconversion in Rhinoptilus africanus

Class: One-carbon metabolism. Proteins placed by automatic annotation (unreviewed entries).

Member: glycine hydroxymethyltransferase (EC 2.1.2.1). Genes: Shmt1 (RHIAFR_R02045, A0A7L1IZ79)
  (6R)-5,10-methylene-5,6,7,8-tetrahydrofolate + glycine + H2O = (6S)-5,6,7,8-tetrahydrofolate + L-serine [RHEA:15481]
Member: methylenetetrahydrofolate reductase (NADPH) (EC 1.5.1.53); methylenetetrahydrofolate reductase [NAD(P)H] (EC 1.5.1.20). Genes: Mthfr (RHIAFR_R11934, A0A7L1JBM3)
  (6S)-5-methyl-5,6,7,8-tetrahydrofolate + NADP(+) = (6R)-5,10-methylene-5,6,7,8-tetrahydrofolate + NADPH + H(+) [RHEA:19817]
Member: formate--tetrahydrofolate ligase (EC 6.3.4.3). Genes: Mthfd1l (RHIAFR_R02353, A0A7L1IMA6)
  (6S)-5,6,7,8-tetrahydrofolate + formate + ATP = (6R)-10-formyltetrahydrofolate + ADP + phosphate [RHEA:20221]
Member: methenyltetrahydrofolate cyclohydrolase (EC 3.5.4.9); formate--tetrahydrofolate ligase (EC 6.3.4.3). Genes: Mthfd1 (RHIAFR_R06399, A0A7L1J869)
  (6R)-5,10-methenyltetrahydrofolate + H2O = (6R)-10-formyltetrahydrofolate + H(+) [RHEA:23700]
  (6S)-5,6,7,8-tetrahydrofolate + formate + ATP = (6R)-10-formyltetrahydrofolate + ADP + phosphate [RHEA:20221]
Other members. Genes: Shmt2 (RHIAFR_R11342, A0A7L1JDA4)
